MapMan bin: Protein modification > phosphorylation > CAMK protein kinase superfamily > SNF1-related SnRK1 kinase complex > regulatory subunit betagamma
Species: Digitaria exilis
Database: MapMan bin assignment (PLAZA 5.0)
Identifier: 18.4.5.1.4
Parent bin: Protein modification > phosphorylation > CAMK protein kinase superfamily > SNF1-related SnRK1 kinase complex

Genes assigned to this bin (3):
- Dexi9A01G0000470
- Dexi7A01G0005280
- Dexi9B01G0000430
